Riboflavin metabolism in Zea mays
Subsystem of Path2Models BMID000000140835, a genome-scale metabolic model of Zea mays. It holds 8 reactions and 7 genes.
The model assigns no subsystems; reactions are grouped by the KEGG pathway of their KEGG reaction, so a group may be only a fragment of its pathway. Arrows are two-way because the pipeline did not curate directions.

1. ATP:riboflavin 5'-phosphotransferase (MNXR55877_i), EC 2.7.1.26
   H(+) + flavin mononucleotide + ADP ⇌ riboflavin + ATP  (intracellular)
   Genes: LOC100280513
   KEGG R00549

2. 6,7-Dimethyl-8-(1-D-ribityl)lumazine:6,7-dimethyl-8-(1-D-ribityl)lumazine 2,3-butanediyltransferase (MNXR4584_i), EC 2.5.1.9
   H(+) + riboflavin + 5-amino-6-(D-ribitylamino)uracil ⇌ H(+) + 2 6,7-dimethyl-8-(1-D-ribityl)lumazine  (intracellular)
   Genes: LOC100282978 or LOC100284485
   KEGG R00066

3. 5-amino-6-(D-ribitylamino)uracil butanedionetransferase (MNXR55878_i), EC 2.5.1.78, 2.5.1.9
   H(+) + 6,7-dimethyl-8-(1-D-ribityl)lumazine + 2 H2O + phosphate ⇌ H(+) + 1-deoxy-L-glycero-tetrulose 4-phosphate + 5-amino-6-(D-ribitylamino)uracil  (intracellular)
   Genes: LOC100192579 or LOC100192579
   KEGG R04457

4. D-ribulose 5-phosphate formate-lyase (L-3,4-dihydroxybutan-2-one 4-phosphate-forming) (MNXR55201_i), EC 4.1.99.12
   H(+) + 1-deoxy-L-glycero-tetrulose 4-phosphate + formate ⇌ D-ribulose 5-phosphate(2-)  (intracellular)
   Genes: LOC100282823 or LOC100304324
   KEGG R07281

5. CTP:riboflavin 5'-phosphotransferase (MNXR57281_i), EC 2.7.1.161
   H(+) + CDP + flavin mononucleotide ⇌ riboflavin + CTP(3-)  (intracellular)
   Genes: LOC100280513
   KEGG R08574

6. GTP 7,8-8,9-dihydrolase (diphosphate-forming) (MNXR2835_i), EC 3.5.4.25
   3 H2O + GTP ⇌ 2 H(+) + diphosphate(3-) + formate + 2,5-diamino-4-hydroxy-6-(5-phosphonatoribosylamino)pyrimidine(3-)  (intracellular)
   Genes: LOC100282823 or LOC100304324
   KEGG R00425

7. 2,5-Diamino-6-hydroxy-4-(5-phosphoribosylamino)-pyrimidine 2-aminohydrolase (MNXR1583_i), EC 3.5.4.26
   H(+) + H2O + 2,5-diamino-4-hydroxy-6-(5-phosphonatoribosylamino)pyrimidine(3-) ⇌ NH4(+) + 5-amino-6-(5-phospho-D-ribosylamino)uracil  (intracellular)
   Genes: LOC100191772
   KEGG R03459

8. 5-amino-6-(5-phosphoribitylamino)uracil:NADP+ 1'-oxidoreductase (MNXR745_i), EC 1.1.1.193
   H(+) + 5-amino-6-(5-phospho-D-ribosylamino)uracil + NADPH ⇌ 5-amino-6-(5-phospho-D-ribitylamino)uracil + NADP(+)  (intracellular)
   Genes: LOC100191772
   KEGG R03458